Organism: Flavobacterium commune. Proteins placed by automatic annotation (unreviewed entries).

Member: phosphatidylglycerol--prolipoprotein diacylglyceryl transferase (EC 2.5.1.145). Genes: lgt (BIW12_02940, A0A1D9P7H5)
  L-cysteinyl-[prolipoprotein] + a 1,2-diacyl-sn-glycero-3-phospho-(1'-sn-glycerol) = an S-1,2-diacyl-sn-glyceryl-L-cysteinyl-[prolipoprotein] + sn-glycerol 1-phosphate + H(+) [RHEA:56712]

Pathway: lipoprotein biosynthesis (diacylglyceryl transfer) (protein modification) in Flavobacterium commune.
